AGORA2 Pediococcus pentosaceus IE 3, a genome-scale metabolic model of Pediococcus pentosaceus IE 3: subsystems with one or two reactions
Reactions are grouped by the subsystem they have in other AGORA2 strains.

Benzoate degradation
1. 4-oxalocrotonate tautomerase (2HMCOXT), EC 5.3.2.6
   2-Hydroxymuconate <=> 4-Oxalocrotonate  (cytoplasm)
   Genes: PCPN_RS04580 or WP_002833641.1
2. 4-carboxymuconolactone decarboxylase (CMLDC), EC 4.1.1.44
   2-Carboxy-2,5-dihydro-5-oxofuran-2-acetate + H+ => 5-Oxo-4,5-dihydrofuran-2-acetate + CO2  (cytoplasm)
   Genes: PCPN_RS00995

Xylene degradation
1. 2-Methylbenzyl alcohol: NAD+ Oxidoreductase (2MBOHOR)
   2-Methylbenzyl alcohol + NAD+ <=> 2-Methylbenzaldehyde + H+ + NADH  (cytoplasm)
   Genes: WP_002834332.1

Aminobenzoate degradation
1. 4-Nitrophenyl phosphate phosphohydrolase (4NTPPH2), EC 3.1.3.1, 3.1.3.2, 3.1.3.41
   4-nitrophenyl phosphate(2-) + H2O => H+ + phosphate + 4-Hydroxynitrobenzene, p-Nitrophenol  (cytoplasm)
   Genes: WP_002832804.1

Methane metabolism
1. 6-phospho-3-hexuloisomerase (6P3HXI), EC 5.3.1.27
   D-arabino-6-Phospho-hex-3-ulose <=> D-Fructose 6-phosphate  (cytoplasm)
   Genes: WP_002834438.1 or WP_002834352.1 or PCPN_RS08070
2. S-(hydroxymethyl)glutathione:NADP+ oxidoreductase (SHMGTyOX), EC 1.1.1.284
   S-(hydroxymethyl)glutathione(1-) + NADP+ <=> S-formylglutathionate(1-) + H+ + NADPH  (cytoplasm)
   Genes: WP_002834016.1

Plant polysaccharide degradation
1. UDP-apiose:apigenin 7-O-beta-D-glucoside 2-O-beta-D-apiofuranosyltransferase (ABGAFT)
   Apigenin 7-O-beta-D-glucoside + UDP-apiose <=> Apigenin 7-O-[beta-D-apiosyl-(1->2)-beta-D-glucoside] + H+ + UDP  (cytoplasm)
   Genes: PCPN_RS05040
2. sucrose hydrolyzing enzyme (SUCR), EC 3.2.1.26
   H2O + Sucrose => D-Fructose + D-glucose  (cytoplasm)
   Genes: PCPN_RS00185

Glutathione metabolism
1. Alanyl Aminopeptidase (Cys-Gly) (AMPTASECG), EC 3.4.11.1, 3.4.11.2, 3.4.11.23, 3.4.13.-, 3.4.13.18
   L-cysteinylglycine + H2O => L-cysteine + Glycine  (cytoplasm)
   Genes: PCPN_RS00695
2. Gamma-glutamyltransferase (GGTA), EC 2.3.2.2
   L-cysteinylglycine + L-glutamate => Reduced glutathione + H2O  (cytoplasm)

Atrazine degradation
1. biuret amidohydrolase (BUAMDH)
   Biuret + H2O <=> Allophanate + Ammonium  (cytoplasm)
   Genes: PCPN_RS03685 or WP_011673527.1 or PCPN_RS01025
2. Biuret amidohydrolase (BURTADH)
   Biuret + H2O + H+ <=> CO2 + Ammonium + Urea  (cytoplasm)
   Genes: PCPN_RS03685 or WP_011673527.1 or PCPN_RS01025

Tetrahydrobiopterin metabolism
1. 6, 7-Dihydropteridine Reductase (DHPR), EC 1.5.1.34
   6,7-dihydrobiopterin + H+ + NADH => NAD+ + 5,6,7,8-tetrahydrobiopterin  (cytoplasm)
   Genes: PCPN_RS01805
2. NADPH:6, 7-Dihydropteridine Oxidoreductase Ec:1.5.1.34 (r0398)
   6,7-dihydrobiopterin + H+ + NADPH => NADP+ + 5,6,7,8-tetrahydrobiopterin  (cytoplasm)
   Genes: PCPN_RS01805

Heparan sulfate degradation
1. B-galactosidase (Lactulose) (GALASE_LACTL)
   H2O + Lactulose => D-Fructose + D-Galactose  (cytoplasm)
   Genes: 1133596.3.1645_13.peg or 1133596.3.1646_14.peg

Ascorbate and aldarate metabolism
1. galactarate dehydratase (GALCTD), EC 4.2.1.42
   D-Galactarate => 5-Dehydro-4-deoxy-D-glucarate + H2O  (cytoplasm)
   Genes: PCPN_RS06120 or WP_002833943.1

Bile acid metabolism
1. Glycodeoxycholate hydrolysis by bile salt hydrolase (EC 3.5.1.24) (GDCABSHe)
   Glycodeoxycholic Acid + H2O => deoxycholic acid + Glycine + H+  (extracellular)
   Genes: WP_029258041.1 or PCPN_RS03265 or PCPN_RS03480
2. Taurodeoxycholate hydrolysis by bile salt hydrolase (EC 3.5.1.24) (TDCABSHe)
   H2O + Taurodeoxycholic acid => deoxycholic acid + Taurine  (extracellular)
   Genes: WP_029258041.1 or PCPN_RS03265 or PCPN_RS03480

tRNA Charging
1. Glutamyl-tRNA synthetase (GLUTRS), EC 6.1.1.17
   ATP + L-glutamate + tRNA (Glu) => AMP + L-Glutamyl-tRNA(Glu) + Diphosphate  (cytoplasm)
   Genes: PCPN_RS02620

Geraniol degradation
1. geranial:NAD+ oxidoreductase (GRNLOR)
   H2O + NAD+ + trans-Citral <=> Geranic acid + 2 H+ + NADH  (cytoplasm)
   Genes: PCPN_RS07545 or WP_002834313.1
2. 3-hydroxy-3-(4-methylpent-3-en-1-yl)glutaryl-CoA acetate-lyase (HMPGCOAAL)
   3-Hydroxy-3-(4-methylpent-3-en-1-yl)glutaryl-CoA <=> 7-Methyl-3-oxo-6-octenoyl-CoA + Acetate  (cytoplasm)
   Genes: PCPN_RS07710

Bile acid synthesis
1. Propanoyl Coenzyme A C-Acyltransferase cytosolic (HMR_1710c)
   3a,7a-Dihydroxy-5b-24-oxocholestanoyl-CoA + CoA => chenodeoxycholoyl coenzyme a + Propanoyl-CoA  (cytoplasm)
   Genes: PCPN_RS07245
2. Alcohol Dehydrogenase Bile Acid Biosynthesis (r0739)
   NAD+ + 5beta-cholestane-3alpha,7alpha,26-triol <=> H+ + NADH + 3alpha,7alpha-dihydroxy-5beta-cholestan-26-al  (cytoplasm)
   Genes: PCPN_RS07630 or WP_002832668.1 or WP_002833801.1 or PCPN_RS07175

Biosynthesis of siderophore group nonribosomal peptides
1. isochorismatase (ICHORT), EC 3.3.2.1
   H2O + Isochorismate => 2,3-Dihydro-2,3-dihydroxybenzoate + Pyruvate  (cytoplasm)
   Genes: WP_002834363.1

Lipopolysaccharide biosynthesis
1. 3-deoxy-manno-octulosonate cytidylyltransferase (KDOCT2), EC 2.7.7.38
   CTP + 3-Deoxy-D-manno-2-octulosonate => CMP-3-deoxy-D-manno-octulosonate + Diphosphate  (cytoplasm)
   Genes: PCPN_RS03500 or WP_029257928.1 or PCPN_RS04435
2. dTDP-4-dehydrorhamnose reductase, reversible (TDPDRRr), EC 1.1.1.133
   dTDP-4-dehydro-6-deoxy-L-mannose(2-) + H+ + NADPH <=> dTDP-L-rhamnose + NADP+  (cytoplasm)
   Genes: PCPN_RS06115 or PCPN_RS06115

Phenylalanine metabolism
1. L-arogenate:2-oxoglutarate aminotransferase (LARGNAT), EC 2.6.1.57
   L-Arogenate + Oxaloacetate <=> L-aspartate + Prephenate  (cytoplasm)
   Genes: 1133596.3.8_21.peg
2. Phenylalanine Transaminase (PHETA1), EC 2.6.1.1, 2.6.1.42, 2.6.1.5, 2.6.1.57, 2.6.1.58, 2.6.1.9
   2-Oxoglutarate + L-phenylalanine <=> L-glutamate + keto-phenylpyruvate  (cytoplasm)
   Genes: 1133596.3.8_21.peg

Histone phosphorylation
1. [Protein]-L-serine epimerase (LSERE)
   Protein serine <=> [Protein]-D-serine  (cytoplasm)
   Genes: WP_002834377.1 or PCPN_RS07850
2. ATP:protein-L-histidine N(pi)-phosphotransferase (PHPT)
   ATP + Protein histidine => ADP + H+ + Protein N-pros-phosphohistidine  (cytoplasm)
   Genes: PCPN_RS05640 or PCPN_RS00500 or WP_002832769.1 or WP_002833835.1

Limonene and pinene degradation
1. cis-2-Methyl-5-isopropylhexa-2,5-dienal dehydrogenase (MIPHDDH)
   cis-2-Methyl-5-isopropylhexa-2,5-dienal + H2O + NAD+ <=> cis-2-Methyl-5-isopropylhexa-2,5-dienoic acid + 2 H+ + NADH  (cytoplasm)
   Genes: PCPN_RS07545 or WP_002834313.1
2. trans-2-Methyl-5-isopropylhexa-2,5-dienal dehydrogenase (TMIPHDH)
   H2O + NAD+ + trans-2-Methyl-5-isopropylhexa-2,5-dienal <=> 2 H+ + NADH + trans-2-Methyl-5-isopropylhexa-2,5-dienoic acid  (cytoplasm)
   Genes: PCPN_RS07545 or WP_002834313.1

C5-branched dibasic acid metabolism
1. methyloxaloacetate carboxy-lyase (2-oxobutanoate-forming) (MOACL)
   2-Oxobutanoate + CO2 <=> H+ + Methyloxaloacetate  (cytoplasm)
   Genes: WP_002833043.1 or PCPN_RS01680

Unassigned
1. Oxaloacetate Decarboxylase (OAADC), EC 1.1.1.38, 1.1.1.40, 4.1.1.-, 4.1.1.3
   H+ + Oxaloacetate => CO2 + Pyruvate  (cytoplasm)
   Genes: PCPN_RS01680 or WP_002833043.1
2. ATP:(R)-Glycerate 3-Phosphotransferase Ec:2.7.1.31 (r0339)
   ATP + D-glycerate => 3-Phospho-D-glycerate + ADP + H+  (cytoplasm)
   Genes: WP_002833076.1 or PCPN_RS01845

Cyanoamino acid metabolism
1. (Z)-phenylacetaldehyde-oxime hydro-lyase (PACALDOHL)
   (Z)-Phenylacetaldehyde oxime <=> Benzyl cyanide + H2O  (cytoplasm)
   Genes: WP_002833015.1 or PCPN_RS01565

Oxidative phosphorylation
1. Inorganic Diphosphatase (PPA), EC 3.6.1.1
   H2O + Diphosphate => H+ + 2 phosphate  (cytoplasm)
   Genes: PCPN_RS01850 or WP_002833077.1

Lipoate metabolism
1. RE1944 (RE1944C), EC 2.3.1.65
   ATP + Lipoate <=> lipoyl-AMP(1-) + Diphosphate  (cytoplasm)
   Genes: PCPN_RS07060

Selenoamino acid metabolism
1. Se-Adenosylselenohomocysteine Hydrolase (SEAHCYSHYD), EC 3.3.1.1
   H2O + Se-Adenosylselenohomocysteine => Adenosine + Selenohomocysteine  (cytoplasm)
   Genes: WP_002834363.1

ROS detoxification
1. hydrogen peroxide reductase (thioredoxin) (THIORDXi), EC 1.11.1.7
   Hydrogen peroxide + Reduced thioredoxin => 2 H2O + Oxidized thioredoxin  (cytoplasm)
   Genes: PCPN_RS07855 or PCPN_RS00685
2. Hydrogen-Peroxide:Hydrogen-Peroxide Oxidoreductase Ec:1.11.1.6 (r0010)
   2 Hydrogen peroxide => 2 H2O + O2  (cytoplasm)
   Genes: PCPN_RS07350 or PCPN_RS07350

CoA catabolism
1. ATP:Pantothenate 4-Phosphotransferase (r0679), EC 2.7.1.33
   N-[(R)-pantothenoyl]-L-cysteinate + ATP <=> N-((R)-4-Phosphopantothenoyl)-L-cysteine + ADP + H+  (cytoplasm)
   Genes: PCPN_RS00850